One subsystem of EMBL GEMs Myxococcus stipitatus DSM 14675, a genome-scale metabolic model of Myxococcus stipitatus DSM 14675: 6 reactions and 5 genes.
The model file names no subsystems; reactions are grouped by the subsystem or pathway that their identifiers have in BiGG, VMH, KEGG or MetaCyc, so a group may be only a fragment of its pathway.

1. DCMP deaminase, EC 3.5.4.12
   DCMP + H+ + H2O <=> DUMP + Ammonium  (cytosol)
   Genes: WP_015349448.1

2. DCTP deaminase, EC 3.5.4.13
   CTP + H+ + H2O => Ammonium + UTP  (cytosol)
   Genes: WP_084668103.1

3. Pyrimidine-nucleoside phosphorylase (cytosine), EC 2.4.2.2
   Cytosine + Alpha-D-Ribose 1-phosphate => Cytidine + Phosphate  (cytosol)
   Genes: WP_044900780.1

4. ITP:cytidine 5'-phosphotransferase, EC 2.7.1.48
   Cytidine + ITP => CMP + H+ + IDP  (cytosol)
   Genes: WP_015349359.1

5. Pyruvate kinase(5), EC 2.7.1.40
   H+ + IDP + Phosphoenolpyruvate => ITP + Pyruvate  (cytosol)
   Genes: WP_015350013.1

6. Uridine kinase (ITP:Uridine), EC 2.7.1.48
   ITP + Uridine => H+ + IDP + UMP  (cytosol)
   Genes: WP_015349359.1

Genes: WP_015349448.1, WP_084668103.1, WP_015349359.1, WP_015350013.1, WP_044900780.1

Subsystem: Pyrimidine metabolism